Organism: Stanieria cyanosphaera PCC 7437. Proteins placed by automatic annotation (unreviewed entries).

Sub-pathway: AMP from ADP
Step 1 of 1: adenylate kinase (EC 2.7.4.3). Genes: adk (Sta7437_4083, K9XY97)
  AMP + ATP = 2 ADP [RHEA:12973]

Sub-pathway: AMP from adenine
Step 1 of 1: adenine phosphoribosyltransferase (EC 2.4.2.7). Genes: apt (Sta7437_2581, K9XWT3)
  AMP + diphosphate = 5-phospho-alpha-D-ribose 1-diphosphate + adenine [RHEA:16609]

Pathway: AMP biosynthesis via salvage pathway (purine metabolism) in Stanieria cyanosphaera PCC 7437.
